Oxidative phosphorylation in Shouchella clausii KSM-K16

Class: Energy metabolism. Proteins placed by automatic annotation (unreviewed entries).

Member: cytochrome-c oxidase (EC 7.1.1.9). Genes: ctaD (ABC2392, Q5WFD3)
  4 Fe(II)-[cytochrome c] + O2 + 8 H(+)(in) = 4 Fe(III)-[cytochrome c] + 2 H2O + 4 H(+)(out) [RHEA:11436]
Member. Genes: qoxB (ABC2136, Q5WG34)
  2 a quinol + O2 = 2 a quinone + 2 H2O [RHEA:55376]
